GMP biosynthesis in Microbotryum lychnidis-dioicae p1A1 Lamole

Class: Purine metabolism. Proteins placed by automatic annotation (unreviewed entries).

Sub-pathway: GMP from XMP (L-Gln route)
Step 1 of 1: GMP synthase (glutamine-hydrolyzing) (EC 6.3.5.2). Genes: MVLG_05051 (U5HD33)
  XMP + L-glutamine + ATP + H2O = GMP + L-glutamate + AMP + diphosphate + 2 H(+) [RHEA:11680]
